L-threonine biosynthesis in Hymenobacter lutimineralis

Class: Amino-acid biosynthesis. Proteins placed by automatic annotation (unreviewed entries).

Sub-pathway: L-threonine from L-aspartate
Step 1 of 5: aspartate kinase (EC 2.7.2.4). Genes: FY528_14135 (A0A5D6UYR6), FY528_00045 (A0A5D6VDM5)
  L-aspartate + ATP = 4-phospho-L-aspartate + ADP [RHEA:23776]
Step 1 of 5: aspartate kinase (EC 2.7.2.4); homoserine dehydrogenase (EC 1.1.1.3). Genes: thrA (FY528_10675, A0A5D6V1I2)
  L-aspartate + ATP = 4-phospho-L-aspartate + ADP [RHEA:23776]
  L-homoserine + NAD(+) = L-aspartate 4-semialdehyde + NADH + H(+) [RHEA:15757]
  L-homoserine + NADP(+) = L-aspartate 4-semialdehyde + NADPH + H(+) [RHEA:15761]
Step 2 of 5: aspartate-semialdehyde dehydrogenase (EC 1.2.1.11). Genes: asd (FY528_03000, A0A5D6VBW0)
  L-aspartate 4-semialdehyde + phosphate + NADP(+) = 4-phospho-L-aspartate + NADPH + H(+) [RHEA:24284]
Step 3 of 5: homoserine dehydrogenase (EC 1.1.1.3). Genes: FY528_01175 (A0A5D6VG72)
  L-homoserine + NADP(+) = L-aspartate 4-semialdehyde + NADPH + H(+) [RHEA:15761]
Step 4 of 5: homoserine kinase (EC 2.7.1.39). Genes: thrB (FY528_10670, A0A5D6V3P1)
  L-homoserine + ATP = O-phospho-L-homoserine + ADP + H(+) [RHEA:13985]
Step 5 of 5: threonine synthase (EC 4.2.3.1). Genes: thrC (FY528_10665, A0A5D6V080)
  O-phospho-L-homoserine + H2O = L-threonine + phosphate [RHEA:10840]
